L-arabinan degradation in Paenibacillus mucilaginosus 3016

Class: Glycan metabolism. Proteins placed by automatic annotation (unreviewed entries).

Other members. Genes: PM3016_2745 (H6NHM4)
